One subsystem of EMBL GEMs Dinoroseobacter shibae DFL 12 DSM 16493, a genome-scale metabolic model of Dinoroseobacter shibae DFL 12 DSM 16493: 3 reactions and 7 genes.
The model file names no subsystems; reactions are grouped by the subsystem or pathway that their identifiers have in BiGG, VMH, KEGG or MetaCyc, so a group may be only a fragment of its pathway.

- Glycolate + O2 → Glyoxylate + Hydrogen peroxide in the cytosol. Glycolate oxidase (EC 1.1.3.15), encoded by WP_012179984.1 or (WP_012179555.1 and WP_012179556.1 and WP_012179557.1).
- Glyoxylate + H2O + NAD+ → 2 H+ + NADH + Oxalate in the cytosol. Glyoxylate oxidase, encoded by WP_012177768.1 or WP_012179678.1.
- Glycine + H2O + O2 → Glyoxylate + Hydrogen peroxide + Ammonium in the cytosol. Glycine oxidase (EC 1.4.3.19, 1.4.3.3), encoded by WP_012176835.1.

Genes: WP_012177768.1, WP_012179678.1, WP_012179984.1, WP_012179555.1, WP_012179556.1, WP_012179557.1, WP_012176835.1

Subsystem: Glyoxylate and dicarboxylate metabolism